Organism: Eucalyptus grandis
Source: MapMan bin assignment (PLAZA 5.0)

Genes assigned to this bin (2):
- LOC104450162 (myosin-2)
- LOC104454017 (myosin-1)

MapMan bin: Cytoskeleton organisation > microfilament network > myosin microfilament-based motor protein activities > class VIII myosin
Identifier: 20.2.4.2
Parent bin: Cytoskeleton organisation > microfilament network > myosin microfilament-based motor protein activities
